A KEGG organism pathway
Organism: Suncus etruscus (white-toothed pygmy shrew) (Eukaryotes > Animals > Mammals > Eulipotyphla)
Genes are placed on KEGG's reference pathway by orthology. The organism may not use every step.

## Interactions and regulation (reference wiring, genes placed by orthology)
  Key: -> activation, -| inhibition, => induced expression, =| repressed expression, --- binding, -+- dissociation, ..> indirect effect, -/- lost interaction, ... state change.
  126017812 [OLFR]/126018311 [OLFR]/126018327 [OLFR] -> GNAL group (GNAL, GNB1, GNG7, GNG13)
  GNAL group -> ADCY3
  ADCY3 -> 3',5'-Cyclic AMP
  3',5'-Cyclic AMP -> CNGA2/CNGA4/CNGB1
  Calcium cation -> ANO2
  Calcium cation -> NCALD (binding/association)
  NCALD -> GUCY2D/126018417 [GUCY2D_E]
  GUCY2D/126018417 [GUCY2D_E] -> 3',5'-Cyclic GMP
  3',5'-Cyclic GMP -> PRKG1/PRKG2; CNGA3
  GRK2/GRK3 -| 126017812 [OLFR]/126018311 [OLFR]/126018327 [OLFR] (phosphorylation)
  3',5'-Cyclic AMP -> PRKACB/PRKACA
  PRKACB/PRKACA -| 126017812 [OLFR]/126018311 [OLFR]/126018327 [OLFR] (phosphorylation)
  ARRB2/ARRB1 -| 126017812 [OLFR]/126018311 [OLFR]/126018327 [OLFR] (phosphorylation)
  RGS2 -| ADCY3
  3',5'-Cyclic GMP -> PDE2A
  Calcium cation -> CALM1 group (CALM1, CALML4, CALM2, CALM3, 126001307 [CALM], 126013297 [CALM], 126013298 [CALM], 126031280 [CALM]) (binding/association)
  CALM1 group -| CNGA2/CNGA4/CNGB1
  CALM1 group -> CAMK2A group (CAMK2A, CAMK2D, CAMK2G, CAMK2B); PDE1A/PDE1B/PDE1C
  CAMK2A group -| ADCY3 (phosphorylation)

## Genes
  GRK2 (126018096): beta-adrenergic receptor kinase 1 [K00910; EC 2.7.11.15]
  GRK3 (126030572): beta-adrenergic receptor kinase 2 isoform X1 [K00910; EC 2.7.11.15]
  126001307: calmodulin-1-like [K02183]
  CALM1 (126003621): calmodulin-1 [K02183]
  126013297: calmodulin-like protein 3 [K02183]
  126013298: calmodulin-4-like [K02183]
  CALML4 (126015982): calmodulin-like protein 4 [K02183]
  CALM2 (126023953): calmodulin-2 [K02183]
  CALM3 (126028268): calmodulin-3 [K02183]
  126031280: calmodulin-1-like [K02183]
  126017812: olfactory receptor 9I1-like [K04257]
  126018311: olfactory receptor 51E2 [K04257]
  126018327: olfactory receptor 52E8 [K04257]
  PRKACB (126005939): cAMP-dependent protein kinase catalytic subunit beta isoform X1 [K04345; EC 2.7.11.11]
  PRKACA (126030328): cAMP-dependent protein kinase catalytic subunit alpha [K04345; EC 2.7.11.11]
  ARRB2 (126011248): beta-arrestin-2 isoform X1 [K04439]
  ARRB1 (126018158): beta-arrestin-1 isoform X1 [K04439]
  CAMK2A (126006428): calcium/calmodulin-dependent protein kinase type II subunit alpha isoform X1 [K04515; EC 2.7.11.17]
  CAMK2D (126027880): calcium/calmodulin-dependent protein kinase type II subunit delta isoform X1 [K04515; EC 2.7.11.17]
  CAMK2G (126030871): calcium/calmodulin-dependent protein kinase type II subunit gamma isoform X1 [K04515; EC 2.7.11.17]
  CAMK2B (126031368): calcium/calmodulin-dependent protein kinase type II subunit beta isoform X1 [K04515; EC 2.7.11.17]
  GNB1 (126011605): guanine nucleotide-binding protein G(I)/G(S)/G(T) subunit beta-1 [K04536]
  GNG7 (126031195): guanine nucleotide-binding protein G(I)/G(S)/G(O) subunit gamma-7 [K04543]
  GNG13 (126001569): guanine nucleotide-binding protein G(I)/G(S)/G(O) subunit gamma-13 [K04547]
  GNAL (126003743): guanine nucleotide-binding protein G(olf) subunit alpha [K04633]
  CNGA2 (125999435): cyclic nucleotide-gated olfactory channel [K04949]
  CNGA3 (126024146): cyclic nucleotide-gated cation channel alpha-3 [K04950]
  CNGA4 (126018153): cyclic nucleotide-gated cation channel alpha-4 [K04951]
  CNGB1 (126028420): cyclic nucleotide-gated cation channel beta-1 [K04952]
  SLC8A3 (126003977): sodium/calcium exchanger 3 isoform X1 [K05849]
  SLC8A1 (126023867): sodium/calcium exchanger 1 isoform X1 [K05849]
  SLC8A2 (126028196): sodium/calcium exchanger 2 [K05849]
  PRKG1 (125995118): cGMP-dependent protein kinase 1 [K07376; EC 2.7.11.12]
  ADCY3 (126024026): adenylate cyclase type 3 [K08043; EC 4.6.1.1]
  GUCY2D (125997936): retinal guanylyl cyclase 1 [K12321; EC 4.6.1.2]
  126018417: guanylate cyclase D-like [K12321; EC 4.6.1.2]
  SLC24A4 (126003548): solute carrier family 24 (sodium/potassium/calcium exchanger), member 4 [K13752]
  PDE1A (126009193): dual specificity calcium/calmodulin-dependent 3',5'-cyclic nucleotide phosphodiesterase 1A [K13755; EC 3.1.4.17]
  PDE1B (126022490): dual specificity calcium/calmodulin-dependent 3',5'-cyclic nucleotide phosphodiesterase 1B isoform X1 [K13755; EC 3.1.4.17]
  PDE1C (126025476): dual specificity calcium/calmodulin-dependent 3',5'-cyclic nucleotide phosphodiesterase 1C [K13755; EC 3.1.4.17]
  RGS2 (126003486): regulator of G-protein signaling 2 [K18154]
  PDE2A (126018133): cGMP-dependent 3',5'-cyclic phosphodiesterase [K18283; EC 3.1.4.17]
  PRKG2 (126032201): LOW QUALITY PROTEIN: cGMP-dependent protein kinase 2 [K19477; EC 2.7.11.12]
  ANO2 (126006526): LOW QUALITY PROTEIN: anoctamin-2 [K19497]
  NCALD (126009479): neurocalcin-delta [K19695]

The pathway described above: Olfactory transduction - Suncus etruscus (white-toothed pygmy shrew)
KEGG pathway setr04740
Class: Organismal Systems > Sensory system
